Organism: Methylovorus glucosotrophus SIP3-4. Proteins placed by automatic annotation (unreviewed entries).

Sub-pathway: 5-phospho-alpha-D-ribose 1-diphosphate from D-ribose 5-phosphate (route I)
Step 1 of 1: ribose-phosphate diphosphokinase (EC 2.7.6.1). Genes: prs (Msip34_2011, C6X7S6)
  D-ribose 5-phosphate + ATP = 5-phospho-alpha-D-ribose 1-diphosphate + AMP + H(+) [RHEA:15609]

Pathway: 5-phospho-alpha-D-ribose 1-diphosphate biosynthesis (metabolic intermediate biosynthesis) in Methylovorus glucosotrophus SIP3-4.
